Glutathione metabolism - Propioniciclava coleopterorum
KEGG pathway prv00480
Organism: Propioniciclava coleopterorum (Prokaryotes > Bacteria > Actinomycetota > Propioniciclava)
Projected from a reference pathway through KEGG orthologs, so not all of it need apply to this organism.
Only part of this genome's gene assignments is listed here.
Class: Metabolism > Metabolism of other amino acids

Reactions
- 5-Oxoproline => L-Glutamate. ATP + 5-Oxoproline + 2 H2O <=> ADP + Orthophosphate + L-Glutamate (R00251, EC 3.5.2.9). Catalysed by 5-oxoprolinase (ATP-hydrolysing) subunit A: G7070_06505.
- Cys-Gly => Glycine + L-Cysteine. Cys-Gly + H2O <=> L-Cysteine + Glycine (R00899, EC 3.4.11.1, 3.4.11.2). Catalysed by leucyl aminopeptidase: G7070_12310; aminopeptidase N: pepN (G7070_01310).
- R-S-Cysteinylglycine => S-Substituted L-cysteine + Glycine. R-S-Cysteinylglycine + H2O <=> S-Substituted L-cysteine + Glycine (R04951, EC 3.4.11.1, 3.4.11.2). Catalysed by leucyl aminopeptidase: G7070_12310; aminopeptidase N: pepN.
- NADP+ => NADPH. 6-Phospho-D-gluconate + NADP+ <=> D-Ribulose 5-phosphate + CO2 + NADPH + H+ (R01528, EC 1.1.1.44). Catalysed by 6-phosphogluconate dehydrogenase: gndA (G7070_01375).
